# Riboflavin metabolism - Streptomyces platensis
KEGG pathway spla00740
Organism: Streptomyces platensis (Prokaryotes > Bacteria > Actinomycetota > Streptomyces)
Genes are placed on KEGG's reference pathway by orthology. The organism may not use every step.
Only part of this genome's gene assignments is listed here.
Class: Metabolism > Metabolism of cofactors and vitamins

Riboflavin biosynthesis, plants and bacteria, GTP => riboflavin/FMN/FAD (module M00125, partly present):
Step 1: GTP => 2,5-Diamino-6-(5-phospho-D-ribosylamino)pyrimidin-4(3H)-one. GTP + 4 H2O <=> Formate + 2,5-Diamino-6-(5-phospho-D-ribosylamino)pyrimidin-4(3H)-one + 2 Orthophosphate (R00425, EC 3.5.4.25). Catalysed by GTP cyclohydrolase II: ribA (CP981_03995), ribA (CP981_36405); 3,4-dihydroxy 2-butanone 4-phosphate synthase / GTP cyclohydrolase II: ribA (CP981_03995), CP981_06870.
Step 2: 2,5-Diamino-6-(5-phospho-D-ribosylamino)pyrimidin-4(3H)-one => 5-Amino-6-(5'-phosphoribosylamino)uracil. 2,5-Diamino-6-(5-phospho-D-ribosylamino)pyrimidin-4(3H)-one + H2O <=> 5-Amino-6-(5'-phosphoribosylamino)uracil + Ammonia (R03459, EC 3.5.4.26). Catalysed by diaminohydroxyphosphoribosylaminopyrimidine deaminase / 5-amino-6-(5-phosphoribosylamino)uracil reductase: CP981_04005, ribD (CP981_06885), ribD (CP981_36410).
Step 3: 5-Amino-6-(5'-phosphoribosylamino)uracil => 5-Amino-6-(5'-phospho-D-ribitylamino)uracil. 5-Amino-6-(5'-phospho-D-ribitylamino)uracil + NADP+ <=> 5-Amino-6-(5'-phosphoribosylamino)uracil + NADPH + H+ (R03458, EC 1.1.1.193). Catalysed by diaminohydroxyphosphoribosylaminopyrimidine deaminase / 5-amino-6-(5-phosphoribosylamino)uracil reductase: CP981_04005, ribD.
Step 4: 5-Amino-6-(5'-phospho-D-ribitylamino)uracil => 5-Amino-6-(1-D-ribitylamino)uracil. Reaction R07280.
Step 5: New starting compound: D-Ribulose 5-phosphate => L-3,4-Dihydroxybutan-2-one 4-phosphate. D-Ribulose 5-phosphate <=> L-3,4-Dihydroxybutan-2-one 4-phosphate + Formate (R07281, EC 4.1.99.12). Catalysed by 3,4-dihydroxy 2-butanone 4-phosphate synthase / GTP cyclohydrolase II: ribA, CP981_06870.
Step 6: 5-Amino-6-(1-D-ribitylamino)uracil + L-3,4-Dihydroxybutan-2-one 4-phosphate => 6,7-Dimethyl-8-(D-ribityl)lumazine. 5-Amino-6-(1-D-ribitylamino)uracil + L-3,4-Dihydroxybutan-2-one 4-phosphate <=> 6,7-Dimethyl-8-(D-ribityl)lumazine + 2 H2O + Orthophosphate (R04457, EC 2.5.1.78). Catalysed by 6,7-dimethyl-8-ribityllumazine synthase: CP981_06865.
Step 7: 6,7-Dimethyl-8-(D-ribityl)lumazine => Riboflavin. 2 6,7-Dimethyl-8-(D-ribityl)lumazine <=> Riboflavin + 5-Amino-6-(1-D-ribitylamino)uracil (R00066, EC 2.5.1.9). Catalysed by riboflavin synthase: CP981_06880.
Step 8: Riboflavin => FMN. ATP + Riboflavin <=> ADP + FMN (R00549, EC 2.7.1.26). Catalysed by riboflavin kinase / FMN adenylyltransferase: CP981_28215.
Step 9: FMN => FAD. ATP + FMN <=> Diphosphate + FAD (R00161, EC 2.7.7.2). Catalysed by riboflavin kinase / FMN adenylyltransferase: CP981_28215.

Further reactions:
  FMN => Riboflavin. FMN + H2O <=> Riboflavin + Orthophosphate (R00548, EC 3.1.3.2). Catalysed by tartrate-resistant acid phosphatase type 5: CP981_32700.
  Dimethylallyl phosphate + Reduced FMN => Prenylated FMNH2. Dimethylallyl phosphate + Reduced FMN <=> Prenylated FMNH2 + Orthophosphate (R11225, EC 2.5.1.129). Catalysed by flavin prenyltransferase: CP981_17935, CP981_36915.
  Dimethylallyl diphosphate => Dimethylallyl phosphate. Dimethylallyl diphosphate + H2O <=> Dimethylallyl phosphate + Orthophosphate (R12896, EC 3.6.1.-). Catalysed by ADP-ribose diphosphatase: CP981_13790.
